Pathway: Polyketide sugar unit biosynthesis - Mycobacterium noviomagense
KEGG pathway mnv00523
Organism: Mycobacterium noviomagense (Prokaryotes > Bacteria > Actinomycetota > Mycobacterium)
The steps and any description are KEGG's general ones. This genome's genes are matched to them by orthology.
Only part of this genome's gene assignments is listed here.
Class: Metabolism > Metabolism of terpenoids and polyketides

[dTDP-L-Rha biosynthesis, Glc-1P => dTDP-L-Rha (module M00793, complete in this genome)]
(1) D-Glucose 1-phosphate => dTDP-glucose. dTTP + D-Glucose 1-phosphate <=> Diphosphate + dTDP-glucose (R02328, EC 2.7.7.24). Catalysed by glucose-1-phosphate thymidylyltransferase: rmlA (MNVI_21000).
(2) dTDP-glucose => dTDP-4-oxo-6-deoxy-D-glucose. dTDP-glucose <=> dTDP-4-oxo-6-deoxy-D-glucose + H2O (R06513, EC 4.2.1.46). Catalysed by dTDP-glucose 4,6-dehydratase: rmlB1 (MNVI_26180), rfbB (MNVI_32370).
(3) dTDP-4-oxo-6-deoxy-D-glucose <=> dTDP-4-dehydro-beta-L-rhamnose (R06514, EC 5.1.3.13). Catalysed by dTDP-4-dehydrorhamnose 3,5-epimerase: rmlC (MNVI_26170).
(4) dTDP-4-dehydro-beta-L-rhamnose => dTDP-L-rhamnose. dTDP-L-rhamnose + NADP+ <=> dTDP-4-dehydro-beta-L-rhamnose + NADPH + H+ (R02777, EC 1.1.1.133). Catalysed by dTDP-4-dehydrorhamnose reductase: rmlD (MNVI_28130).

[Modules complete in this genome]
- dTDP-L-Rha biosynthesis, Glc-1P => dTDP-L-Rha (M00793)
